Sphingolipid metabolism

Organism: Oryza glaberrima
Source: Plant Reactome R-OGL-1119325; GO: sphingolipid metabolic process (GO:0006665)

Inferred computationally, by protein orthology, from the curated rice pathway; names of forms and residue numbers follow that pathway's proteins.

Parent pathway: Fatty acid and lipid metabolism

Steps, following the curated links (steps without a link are placed after those that make their inputs):

Reaction 1: Formation of dihydroceramide
Equation: SPA [endoplasmic reticulum membrane] + LCFA-CoA [cytosol] -> DHCE [endoplasmic reticulum membrane] + CoA-SH [cytosol]
Enzyme or catalyst: SAT [endoplasmic reticulum membrane], sphingosine N-acyltransferase activity (EC 2.3.1.24)
Where:
  SPA = sphinganine
  LCFA-CoA = long-chain fatty acyl-CoA
  DHCE = dihydroceramide
  CoA-SH = coenzyme A(4-)
  SAT = any of LOC127765041, LOC127763550, LOC127761776
Next: step 3, step 2

Reaction 2: Formation of ceramide 1-phosphate
Equation: CERA [endoplasmic reticulum membrane] + ATP [cytosol] -> ADP [cytosol] + C1P [endoplasmic reticulum membrane]
Enzyme or catalyst: ORGLA02G0227600 [cytosol], ceramide kinase activity (EC 2.7.1.138)
Where:
  CERA = N-acylsphingoid
  C1P = N-acylsphingosine 1-phosphate

Reaction 3: Formation of phytoceramide
Equation: O2 [cytosol] + DHCE [endoplasmic reticulum membrane] + NADPH [cytosol] -> phytoceramide [endoplasmic reticulum membrane] + H2O + NADP+ [cytosol]
Enzyme or catalyst: FAH [endoplasmic reticulum membrane], fatty acid 2-hydroxylase activity
Where:
  FAH = any of LOC127779248, LOC127776912, LOC127764588, LOC127775750, LOC127756573, LOC127766230

Reaction 4: Formation of phosphoethanolamine
Equation: SPAP -> HXAL + PETA
Takes place in: cytosol
Enzyme or catalyst: ORGLA01G0000100 [endoplasmic reticulum membrane], sphinganine-1-phosphate aldolase activity (EC 4.1.2.27)
Where:
  SPAP = sphinganine 1-phosphate(1-)
  HXAL = hexadecanal
  PETA = O-phosphoethanolamine

Reaction 5: Formation of 3-ketosphinganine
Equation: L-Ser [cytosol] + PALM-CoA [cytosol] -> 3-ketosphinganine [endoplasmic reticulum membrane] + CO2 [cytosol] + CoA-SH [cytosol]
Enzyme or catalyst: SPT [endoplasmic reticulum membrane], serine C-palmitoyltransferase activity (EC 2.3.1.50)
Where:
  L-Ser = L-serine zwitterion
  PALM-CoA = palmitoyl-CoA(4-)
  3-ketosphinganine = 3-dehydrosphinganine
  SPT = any of ORGLA11G0127200, LOC127759929, LOC127763338, LOC127768618, LOC127785722, LOC127756866, LOC127756857

Participating genes (18): LOC127756573, LOC127756857, LOC127756866, LOC127759929, LOC127761776, LOC127763338, LOC127763550, LOC127764588, LOC127765041, LOC127766230, LOC127768618, LOC127775750, LOC127776912, LOC127779248, LOC127785722, ORGLA01G0000100, ORGLA02G0227600, ORGLA11G0127200